CTP biosynthesis via de novo pathway in Morchella conica CCBAS932

Class: Pyrimidine metabolism. Proteins placed by automatic annotation (unreviewed entries).

Sub-pathway: CTP from UDP
Step 2 of 2: CTP synthase (glutamine hydrolyzing) (EC 6.3.4.2). Genes: P167DRAFT_553276 (A0A3N4KTY2)
  UTP + L-glutamine + ATP + H2O = CTP + L-glutamate + ADP + phosphate + 2 H(+) [RHEA:26426]
